UDP-alpha-D-glucuronate biosynthesis in Lutibacter profundi

Class: Nucleotide-sugar biosynthesis. Proteins placed by automatic annotation (unreviewed entries).

Sub-pathway: UDP-alpha-D-glucuronate from UDP-alpha-D-glucose
Step 1 of 1: UDP-glucose 6-dehydrogenase (EC 1.1.1.22). Genes: Lupro_06270 (A0A120IE86)
  UDP-alpha-D-glucose + 2 NAD(+) + H2O = UDP-alpha-D-glucuronate + 2 NADH + 3 H(+) [RHEA:23596]
